Valine, leucine, and isoleucine metabolism in Gordonia araii NBRC 100433
Subsystem of EMBL GEMs Gordonia araii NBRC 100433, a genome-scale metabolic model of Gordonia araii NBRC 100433. It holds 17 reactions and 16 genes.
The model file names no subsystems; reactions are grouped by the subsystem or pathway that their identifiers have in BiGG, VMH, KEGG or MetaCyc, so a group may be only a fragment of its pathway.

1. 3-hydroxyisobutyryl-CoA hydrolase, EC 3.1.2.4
   H2O + (S)-3-Hydroxyisobutyryl-CoA -> CoA + H+ + 3-Hydroxy-2-methylpropanoate  (cytosol)
   Genes: WP_007321811.1

2. 3-hydroxyisobutyrate dehydrogenase, EC 1.1.1.35
   NAD+ + 3-Hydroxy-2-methylpropanoate -> H+ + NADH + (S)-Methylmalonate semialdehyde  (cytosol)
   Genes: WP_007320688.1

3. Acetolactate synthase, EC 2.2.1.6
   H+ + 2 Pyruvate -> (S)-2-Acetolactate + CO2  (cytosol)
   Genes: WP_007322775.1 and WP_007322776.1

4. Acyl CoA dehydrogenase  isobutyryl CoA, EC 1.3.99.2
   O2 + 2 Isobutyryl-CoA -> 2 H2O + 2 2-Methylprop-2-enoyl-CoA  (cytosol)
   Genes: WP_007322490.1 or WP_007323249.1 or WP_007323677.1

5. Dihydroxy-acid dehydratase (2,3-dihydroxy-3-methylbutanoate), EC 4.2.1.9
   (R)-2,3-Dihydroxy-3-methylbutanoate -> 3-Methyl-2-oxobutanoate + H2O  (cytosol)
   Genes: WP_007322773.1

6. 2-isopropylmalate synthase, EC 2.3.3.13
   3-Methyl-2-oxobutanoate + Acetyl-CoA + H2O -> 3-Carboxy-3-hydroxy-4-methylpentanoate + CoA + H+  (cytosol)
   Genes: WP_007321272.1

7. 2-isopropylmalate hydratase, EC 4.2.1.33
   2-Isopropylmaleate + H2O <-> 3-Carboxy-3-hydroxy-4-methylpentanoate  (cytosol)
   Genes: WP_007322795.1 and WP_007322796.1

8. Valine transaminase, EC 2.6.1.6
   2-Oxoglutarate + L-Valine <-> 3-Methyl-2-oxobutanoate + L-Glutamate  (cytosol)
   Genes: WP_007323896.1

9. Isoleucine transaminase, EC 2.6.1.42
   2-Oxoglutarate + L-Isoleucine <-> (S)-3-Methyl-2-oxopentanoate + L-Glutamate  (cytosol)
   Genes: WP_007323896.1

10. Leucine transaminase, EC 2.6.1.67
   2-Oxoglutarate + L-Leucine <-> 4-Methyl-2-oxopentanoate + L-Glutamate  (cytosol)
   Genes: WP_007323896.1

11. 3-isopropylmalate dehydrogenase, EC 1.1.1.85
   3-Carboxy-2-hydroxy-4-methylpentanoate + NAD+ -> 3-Carboxy-4-methyl-2-oxopentanoate + H+ + NADH  (cytosol)
   Genes: WP_007322780.1 or WP_040523259.1

12. 2-Oxo-4-methyl-3-carboxypentanoate decarboxylation, EC 1.1.1.85
   3-Carboxy-4-methyl-2-oxopentanoate + H+ -> 4-Methyl-2-oxopentanoate + CO2  (cytosol)
   Genes: WP_040523259.1 (can also be spontaneous)

13. 3-isopropylmalate dehydratase, EC 4.2.1.33
   3-Carboxy-2-hydroxy-4-methylpentanoate <-> 2-Isopropylmaleate + H2O  (cytosol)
   Genes: WP_007322795.1 and WP_007322796.1

14. L-threonine deaminase, EC 4.3.1.19
   L-Threonine -> 2-Oxobutanoate + Ammonium  (cytosol)
   Genes: WP_007322223.1

15. 2-aceto-2-hydroxybutanoate synthase, EC 2.2.1.6
   2-Oxobutanoate + H+ + Pyruvate -> (S)-2-Aceto-2-hydroxybutanoate + CO2  (cytosol)

16. Ketol-acid reductoisomerase (2-Acetolactate), EC 1.1.1.86
   (S)-2-Aceto-2-hydroxybutanoate + H+ + NADPH <-> (R)-2,3-Dihydroxy-3-methylpentanoate + NADP+  (cytosol)
   Genes: WP_007322777.1

17. Dihydroxy-acid dehydratase (2,3-dihydroxy-3-methylpentanoate), EC 4.2.1.9
   (R)-2,3-Dihydroxy-3-methylpentanoate -> (S)-3-Methyl-2-oxopentanoate + H2O  (cytosol)
   Genes: WP_007322773.1